Lipoate biosynthesis in Gymnodinialimonas ceratoperidinii J12C1-MA-4

Genome GCF_019297855.1 (Alphaproteobacteria); 3 of 3 orthologous groups present.

- LipA, Lipoate synthase (COG0320; EC 2.8.1.8): KYE46_RS10180 (WP_219000516.1, 317 aa)
  [[Fe-S] cluster scaffold protein carrying a second [4Fe-4S](2+) cluster] + N(6)-octanoyl-L-lysyl-[protein] + 2 oxidized [2Fe-2S]-[ferredoxin] + 2 S-adenosyl-L-methionine + 4 H(+) = [[Fe-S] cluster scaffold protein] + N(6)-[(R)-dihydrolipoyl]-L-lysyl-[protein] + 4 Fe(3+) + 2 hydrogen sulfide + 2 5'-deoxyadenosine + 2 L-methionine + 2 reduced [2Fe-2S]-[ferredoxin]
- LipB, Lipoate-protein ligase B (COG0321; EC 2.3.1.181): KYE46_RS14475 (WP_219001468.1, 220 aa)
  octanoyl-[ACP] + L-lysyl-[protein] = N(6)-octanoyl-L-lysyl-[protein] + holo-[ACP] + H(+)
- LplA, Lipoate-protein ligase A (COG0095; EC 6.3.1.20): KYE46_RS14215 (WP_219001395.1, 232 aa)
  L-lysyl-[lipoyl-carrier protein] + (R)-lipoate + ATP = N(6)-[(R)-lipoyl]-L-lysyl-[lipoyl-carrier protein] + AMP + diphosphate + H(+)
